Glycerophospholipid metabolism in Sporosarcina sp.
Subsystem of Sporosarcina_sp__MAG_01__testmultiplegenomes_RAST_fbamodel_SEED_model (TheMEMOLab/SalmonMicrobialGenomeAtlas_SMGA), a genome-scale metabolic model of Sporosarcina sp.. It holds 5 reactions and 8 genes.
The model file names no subsystems; reactions are grouped by the subsystem or pathway that their identifiers have in BiGG, VMH, KEGG or MetaCyc, so a group may be only a fragment of its pathway.

1. sn-Glycero-3-phosphocholine glycerophosphohydrolase, EC 3.1.4.2, 3.1.4.46
   H2O + Glycerophosphocholine → H+ + Glycerol-3-phosphate + Choline  (cytosol_0)
   Genes: Sporosarcina_sp._MAG_01__testmultiplegenomes.RAST.CDS.1120 or Sporosarcina_sp._MAG_01__testmultiplegenomes.RAST.CDS.213 or Sporosarcina_sp._MAG_01__testmultiplegenomes.RAST.CDS.1426

2. sn-Glycerol-3-phosphate:NADP+ 2-oxidoreductase, EC 1.1.1.94
   NADP + Glycerol-3-phosphate ⇌ NADPH + H+ + Glycerone-phosphate  (cytosol_0)
   Genes: Sporosarcina_sp._MAG_01__testmultiplegenomes.RAST.CDS.1779

3. sn-Glycerol-3-phosphate:NAD+ 2-oxidoreductase, EC 1.1.1.8, 1.1.1.94
   NAD + Glycerol-3-phosphate ⇌ NADH + H+ + Glycerone-phosphate  (cytosol_0)
   Genes: Sporosarcina_sp._MAG_01__testmultiplegenomes.RAST.CDS.1779

4. sn-Glycerol-3-phosphate:(acceptor) 2-oxidoreductase, EC 1.1.5.3, 1.1.99.5
   FAD + H+ + Glycerol-3-phosphate ⇌ Glycerone-phosphate + FADH2  (cytosol_0)
   Genes: Sporosarcina_sp._MAG_01__testmultiplegenomes.RAST.CDS.977 or Sporosarcina_sp._MAG_01__testmultiplegenomes.RAST.CDS.879 or Sporosarcina_sp._MAG_01__testmultiplegenomes.RAST.CDS.1613 or Sporosarcina_sp._MAG_01__testmultiplegenomes.RAST.CDS.2284

5. sn-Glycero-3-phosphoethanolamine glycerophosphohydrolase, EC 3.1.4.2, 3.1.4.46
   H2O + Glycerophosphoethanolamine → H+ + Glycerol-3-phosphate + Aminoethanol  (cytosol_0)
   Genes: Sporosarcina_sp._MAG_01__testmultiplegenomes.RAST.CDS.1426 or Sporosarcina_sp._MAG_01__testmultiplegenomes.RAST.CDS.213 or Sporosarcina_sp._MAG_01__testmultiplegenomes.RAST.CDS.1120